Succinyl-CoA degradation in Atta colombica

Class: Ketone metabolism. Proteins placed by automatic annotation (unreviewed entries).

Sub-pathway: acetoacetyl-CoA from succinyl-CoA
Step 1 of 1: 3-oxoacid CoA-transferase (EC 2.8.3.5). Genes: ALC53_08063 (A0A151I2W3)
  a 3-oxo acid + succinyl-CoA = a 3-oxoacyl-CoA + succinate [RHEA:24564]
